Cholesterol biosynthesis in Clupea harengus

Class: Steroid biosynthesis. Proteins placed by automatic annotation (unreviewed entries).

Member: diphosphomevalonate decarboxylase (EC 4.1.1.33). Genes: mvda (A0A6P3W5H6)
  (R)-5-diphosphomevalonate + ATP = isopentenyl diphosphate + ADP + CO2 + phosphate [RHEA:23732]
Member: 7-dehydrocholesterol reductase (EC 1.3.1.21). Genes: dhcr7 (A0A6P3WG97)
  cholesterol + NADP(+) = 7-dehydrocholesterol + NADPH + H(+) [RHEA:23984]
  7-dehydrodesmosterol + NADPH + H(+) = desmosterol + NADP(+) [RHEA:46740]
Member: Delta(14)-sterol reductase (EC 1.3.1.70). Genes: tm7sf2 (A0A6P8FWM2), lbr (A0A6P8GPI1)
  4,4-dimethyl-8,14-cholestadien-3beta-ol + NADPH + H(+) = 4,4-dimethyl-5alpha-cholest-8-en-3beta-ol + NADP(+) [RHEA:46812]
  5alpha-cholest-8,14-dien-3beta-ol + NADPH + H(+) = 5alpha-cholest-8-en-3beta-ol + NADP(+) [RHEA:46456]
  4,4-dimethyl-5alpha-cholesta-8,24-dien-3beta-ol + NADP(+) = 4,4-dimethyl-5alpha-cholesta-8,14,24-trien-3beta-ol + NADPH + H(+) [RHEA:18561]
